Glycolysis in Takifugu flavidus

Class: Carbohydrate degradation. Proteins placed by automatic annotation (unreviewed entries).

Sub-pathway: D-glyceraldehyde 3-phosphate and glycerone phosphate from D-glucose
Step 1 of 4: hexokinase (EC 2.7.1.1); glucokinase (EC 2.7.1.2). Genes: D4764_06G0006130 (A0A5C6MVR0), D4764_02G0003050 (A0A5C6NIC2), D4764_02G0003040 (A0A5C6NJ60), D4764_14G0012680 (A0A5C6P758)
  D-glucose + ATP = D-glucose 6-phosphate + ADP + H(+) [RHEA:17825]
  a D-hexose + ATP = a D-hexose 6-phosphate + ADP + H(+) [RHEA:22740]
Step 1 of 4: hexokinase (EC 2.7.1.1); glucokinase (EC 2.7.1.2). Genes: D4764_05G0008270 (A0A5C6N4R6)
  D-glucose + ATP = D-glucose 6-phosphate + ADP + H(+) [RHEA:17825]
  a D-hexose + ATP = a D-hexose 6-phosphate + ADP + H(+) [RHEA:22740]
  D-fructose + ATP = D-fructose 6-phosphate + ADP + H(+) [RHEA:16125]
Step 1 of 4: hexokinase (EC 2.7.1.1); glucokinase (EC 2.7.1.2); mannokinase (EC 2.7.1.7). Genes: D4764_05G0004320 (A0A5C6MYV8)
  D-glucose + ATP = D-glucose 6-phosphate + ADP + H(+) [RHEA:17825]
  a D-hexose + ATP = a D-hexose 6-phosphate + ADP + H(+) [RHEA:22740]
  D-fructose + ATP = D-fructose 6-phosphate + ADP + H(+) [RHEA:16125]
  D-mannose + ATP = D-mannose 6-phosphate + ADP + H(+) [RHEA:11028]
Step 2 of 4: glucose-6-phosphate isomerase (EC 5.3.1.9). Genes: pgi (D4764_02G0002780, A0A5C6NNM7), pgi (D4764_13G0007690, A0A5C6PD09)
  alpha-D-glucose 6-phosphate = beta-D-fructose 6-phosphate [RHEA:11816]
Step 3 of 4: 6-phosphofructokinase (EC 2.7.1.11). Genes: D4764_08G0005840 (A0A5C6MT70), D4764_04G0008490 (A0A5C6N3W3), D4764_17G0007480 (A0A5C6NWA9), D4764_15G0004390 (A0A5C6P157), D4764_01G0005260 (A0A5C6PPF5)
  beta-D-fructose 6-phosphate + ATP = beta-D-fructose 1,6-bisphosphate + ADP + H(+) [RHEA:16109]
Step 4 of 4: fructose-bisphosphate aldolase (EC 4.1.2.13). Genes: D4764_09G0005750 (A0A5C6MK32), D4764_14G0007060 (A0A5C6P522), D4764_12G0004030 (A0A5C6PC45), D4764_01G0011490 (A0A5C6PNN3)
  beta-D-fructose 1,6-bisphosphate = D-glyceraldehyde 3-phosphate + dihydroxyacetone phosphate [RHEA:14729]

Sub-pathway: D-glyceraldehyde 3-phosphate from glycerone phosphate
Step 1 of 1: triose-phosphate isomerase (EC 5.3.1.1); methylglyoxal synthase (EC 4.2.3.3). Genes: D4764_10G0000570 (A0A5C6PKV2)
  D-glyceraldehyde 3-phosphate = dihydroxyacetone phosphate [RHEA:18585]
  dihydroxyacetone phosphate = methylglyoxal + phosphate [RHEA:17937]

Sub-pathway: pyruvate from D-glyceraldehyde 3-phosphate
Step 1 of 5: glyceraldehyde-3-phosphate dehydrogenase (phosphorylating) (EC 1.2.1.12); glyceraldehyde-3-phosphate dehydrogenase (NAD(P)(+)) (phosphorylating) (EC 1.2.1.59). Genes: D4764_10G0005710 (A0A5C6PKP6)
  D-glyceraldehyde 3-phosphate + phosphate + NAD(+) = (2R)-3-phospho-glyceroyl phosphate + NADH + H(+) [RHEA:10300]
Step 1 of 5: glyceraldehyde-3-phosphate dehydrogenase (phosphorylating) (EC 1.2.1.12); glyceraldehyde-3-phosphate dehydrogenase (NAD(P)(+)) (phosphorylating) (EC 1.2.1.59). Genes: D4764_10G0000830 (A0A5C6PHU5)
  D-glyceraldehyde 3-phosphate + phosphate + NAD(+) = (2R)-3-phospho-glyceroyl phosphate + NADH + H(+) [RHEA:10300]
  S-nitroso-L-cysteinyl-[GAPDH] + L-cysteinyl-[protein] = L-cysteinyl-[GAPDH] + S-nitroso-L-cysteinyl-[protein] [RHEA:66684]
Step 2 of 5: phosphoglycerate kinase (EC 2.7.2.3). Genes: D4764_14G0012990 (A0A5C6P7Z5)
  (2R)-3-phosphoglycerate + ATP = (2R)-3-phospho-glyceroyl phosphate + ADP [RHEA:14801]
Step 4 of 5: phosphopyruvate hydratase (EC 4.2.1.11). Genes: D4764_08G0005380 (A0A5C6MQW0), D4764_03G0002160 (A0A5C6N8U8)
  (2R)-2-phosphoglycerate = phosphoenolpyruvate + H2O [RHEA:10164]
Step 5 of 5: pyruvate kinase (EC 2.7.1.40). Genes: D4764_02G0005030 (A0A5C6NIM6), D4764_13G0007000 (A0A5C6PBD6), D4764_10G0001130 (A0A5C6PHX5)
  pyruvate + ATP = phosphoenolpyruvate + ADP + H(+) [RHEA:18157]

Not placed at a step:
Other members. Genes: D4764_06G0013980 (A0A5C6MZN6), D4764_10G0000620 (A0A5C6PGW7)
